Progesterone-mediated oocyte maturation - Falco rusticolus (gyrfalcon)
KEGG pathway frs04914
Organism: Falco rusticolus (gyrfalcon) (Eukaryotes > Animals > Birds > Falconiformes)
The steps and any description are KEGG's general ones. This genome's genes are matched to them by orthology.
Only part of this genome's gene assignments is listed here.
Class: Organismal Systems > Endocrine system

Xenopus oocytes are naturally arrested at G2 of meiosis I. Exposure to either insulin/IGF-1 or the steroid hormone progesterone breaks this arrest and induces resumption of the two meiotic division cycles and maturation of the oocyte into a mature, fertilizable egg. This process is termed oocyte maturation. The transition is accompanied by an increase in maturation promoting factor (MPF or Cdc2/cyclin B) which precedes germinal vesicle breakdown (GVBD). Most reports point towards the Mos-MEK1-ERK2 pathway [where ERK is an extracellular signal-related protein kinase, MEK is a MAPK/ERK kinase and Mos is a p42(MAPK) activator] and the polo-like kinase/CDC25 pathway as responsible for the activation of MPF in meiosis, most likely triggered by a decrease in cAMP.

Interactions and regulation (reference wiring, genes placed by orthology)
Key: -> activation, -| inhibition, => induced expression, =| repressed expression, --- binding, -+- dissociation, ..> indirect effect, -/- lost interaction, ... state change.
SPDYA -> CDK1
Progesterone -> PGR
PGR -> PIK3CD group (PIK3CD, PIK3CB, PIK3CA, PIK3R1, PIK3R2, 119155490 [PIK3R1_2_3]); MAPK10 group (MAPK10, MAPK9, MAPK8, MAPK12, MAPK13, MAPK14)
GNAI2/GNAI3/119148580 [GNAI] -| ADCY1 group (ADCY1, ADCY2, ADCY3, ADCY5, ADCY7, ADCY8, ADCY9, 119139913 [ADCY6])
ADCY1 group is linked to PRKACB via 3',5'-Cyclic AMP
MOS -> MAP2K1 (phosphorylation)
MAP2K1 -> MAPK1 (phosphorylation)
MAPK1 -> RPS6KA3 group (RPS6KA3, RPS6KA1, RPS6KA2, RPS6KA6) (phosphorylation)
PLK1 -> CDC25B/CDC25A (phosphorylation)
CDC25B/CDC25A -> CDK1 (dephosphorylation)
INS -> IGF1R
IGF1R ..> PIK3CD group; KRAS
PIK3CD group is linked to AKT2/AKT3/AKT1 via Phosphatidylinositol-3,4,5-trisphosphate/1-Phosphatidyl-1D-myo-inositol 3,4-bisphosphate
KRAS -> BRAF/RAF1
IGF1 -> IGF1R

Genes
PIK3CD (119145613): phosphatidylinositol-4,5-bisphosphate 3-kinase catalytic subunit alpha/beta/delta [K00922; EC 2.7.1.153]
PIK3CB (119156523): phosphatidylinositol-4,5-bisphosphate 3-kinase catalytic subunit alpha/beta/delta [K00922; EC 2.7.1.153]
PIK3CA (119157009): phosphatidylinositol-4,5-bisphosphate 3-kinase catalytic subunit alpha/beta/delta [K00922; EC 2.7.1.153]
CDK1 (119153706): cyclin-dependent kinase 1 [K02087; EC 2.7.11.22, 2.7.11.23]
MAD2L1 (119151090): mitotic spindle assembly checkpoint protein MAD2 [K02537]
CPEB2 (119146597): cytoplasmic polyadenylation element-binding protein [K02602]
CPEB1 (119151730): cytoplasmic polyadenylation element-binding protein [K02602]
CPEB4 (119153013): cytoplasmic polyadenylation element-binding protein [K02602]
CPEB3 (119153714): cytoplasmic polyadenylation element-binding protein [K02602]
PIK3R1 (119141091): phosphoinositide-3-kinase regulatory subunit alpha/beta/delta [K02649]
PIK3R2 (119146739): phosphoinositide-3-kinase regulatory subunit alpha/beta/delta [K02649]
119155490: phosphoinositide-3-kinase regulatory subunit alpha/beta/delta [K02649]
ANAPC1 (119156059): anaphase-promoting complex subunit 1 [K03348]
119153873: anaphase-promoting complex subunit 2-like [K03349]
CDC27 (119158806): anaphase-promoting complex subunit 3 [K03350]
ANAPC5 (119142470): anaphase-promoting complex subunit 5 [K03352]
CDC16 (119143194): anaphase-promoting complex subunit 6 [K03353]
ANAPC7 (119142463): anaphase-promoting complex subunit 7 [K03354]
ANAPC10 (119152075): anaphase-promoting complex subunit 10 [K03357]
ANAPC11 (119154840): anaphase-promoting complex subunit 11 [K03358]
CDC26 (119153571): anaphase-promoting complex subunit 12 [K03359]
PRKACB (119155347): protein kinase A [K04345; EC 2.7.11.11]
BRAF (119149477): B-Raf proto-oncogene serine/threonine-protein kinase [K04365; EC 2.7.11.1]
RAF1 (119146663): RAF proto-oncogene serine/threonine-protein kinase [K04366; EC 2.7.11.1]
MOS (119144943): proto-oncogene serine/threonine-protein kinase mos [K04367; EC 2.7.11.1]
MAP2K1 (119151378): mitogen-activated protein kinase kinase 1 [K04368; EC 2.7.12.2]
MAPK1 (119142490): mitogen-activated protein kinase 1/3 [K04371; EC 2.7.11.24]
RPS6KA3 (119143200): ribosomal protein S6 kinase alpha-1/2/3/6 [K04373; EC 2.7.11.1]
RPS6KA1 (119144756): ribosomal protein S6 kinase alpha-1/2/3/6 [K04373; EC 2.7.11.1]
RPS6KA2 (119150042): ribosomal protein S6 kinase alpha-1/2/3/6 [K04373; EC 2.7.11.1]
RPS6KA6 (119157268): ribosomal protein S6 kinase alpha-1/2/3/6 [K04373; EC 2.7.11.1]
MAPK10 (119151525): mitogen-activated protein kinase 8/9/10 (c-Jun N-terminal kinase) [K04440; EC 2.7.11.24]
MAPK9 (119152104): mitogen-activated protein kinase 8/9/10 (c-Jun N-terminal kinase) [K04440; EC 2.7.11.24]
MAPK8 (119153817): mitogen-activated protein kinase 8/9/10 (c-Jun N-terminal kinase) [K04440; EC 2.7.11.24]
MAPK12 (119149140): p38 MAP kinase [K04441; EC 2.7.11.24]
MAPK13 (119158499): p38 MAP kinase [K04441; EC 2.7.11.24]
MAPK14 (119158500): p38 MAP kinase [K04441; EC 2.7.11.24]
AKT2 (119140495): RAC serine/threonine-protein kinase [K04456; EC 2.7.11.1]
AKT3 (119150457): RAC serine/threonine-protein kinase [K04456; EC 2.7.11.1]
AKT1 (119150633): RAC serine/threonine-protein kinase [K04456; EC 2.7.11.1]
INS (119154205): insulin [K04526]
GNAI2 (119147104): guanine nucleotide-binding protein G(i) subunit alpha [K04630]
119148580: guanine nucleotide-binding protein G(i) subunit alpha [K04630]
GNAI3 (119158354): guanine nucleotide-binding protein G(i) subunit alpha [K04630]
IGF1R (119150707): insulin-like growth factor 1 receptor [K05087; EC 2.7.10.1]
IGF1 (119148611): insulin-like growth factor 1 [K05459]
CDC25B (119148466): M-phase inducer phosphatase 2 [K05866; EC 3.1.3.48]
CCNA2 (119151134): cyclin-A [K06627]
PLK1 (119145937): polo-like kinase 1 [K06631; EC 2.7.11.21]
CDC25A (119146508): M-phase inducer phosphatase 1 [K06645; EC 3.1.3.48]
KRAS (119148068): GTPase KRas [K07827]
ADCY1 (119146946): adenylate cyclase 1 [K08041; EC 4.6.1.1]
ADCY2 (119145176): adenylate cyclase 2 [K08042; EC 4.6.1.1]
ADCY3 (119149532): adenylate cyclase 3 [K08043; EC 4.6.1.1]
ADCY5 (119152092): adenylate cyclase 5 [K08045; EC 4.6.1.1]
119139913: adenylate cyclase 6 [K08046; EC 4.6.1.1]
ADCY7 (119157662): adenylate cyclase 7 [K08047; EC 4.6.1.1]
ADCY8 (119145366): adenylate cyclase 8 [K08048; EC 4.6.1.1]
ADCY9 (119145858): adenylate cyclase 9 [K08049; EC 4.6.1.1]
PGR (119143480): progesterone receptor [K08556]
SPDYA (119156002): speedy [K08694]
ANAPC13 (119156717): anaphase-promoting complex subunit 13 [K12456]
CCNB2 (119151417): G2/mitotic-specific cyclin-B2 [K21770]
ANAPC15 (119143400): anaphase-promoting complex subunit 15 [K25228]
ANAPC16 (119153352): anaphase-promoting complex subunit 16 [K25229]
